Chorismate Biosynthesis (PW684983)

Organism: Leminorella grimontii ATCC 33999 = DSM 5078
Category: Metabolic
Propagated by homology from PW000816

Description
Chorismate is an intermediate in tyrosine, phenylalanine and tryptophan synthesis and a precursor for folic acid, ubiquinone, enterochelin and menaquinone. Three enzymes catalyze the first step in chorismate biosynthesis. Synthesis may be reduced by feedback inhibition of tyrosine, phenylalanine and tryptophan to the enzymes. The biosynthesis of chorismate starts with D-Erythrose-4-phosphate getting transformed into 3-deoxy-D-arabino-heptulosonate-7-phosphate through a phospho-2-dehydro-3-deoxyheptonate aldolase. This is followed by a 3-dehydroquinate synthase converting the 3-deoxy-D-arabino-heptulosonate-7-phosphate into a 3-dehydroquinate which in turn is conveted to 3-dehydroshikimate through a 3-dehydroquinate dehydratase. At this point 3-dehydroshikimate can be turned into Shikimic acid through 2 different reactions involving Quinate/shikimate dehydrogenase and shikimate dehydrogenase 2. Shikimic acid is phosphorylated by Shikimate kinase 2 into shikimate 3-phosphate. Shikimate 3- phophate and a phosphoenolpyruvic acid are then joined through a 3-phosphoshikimate 1-carboxyvinyltransferase to produce a 5-enoylpyruvyl-shikimate 3-phosphate while releasing a phosphate. This in turn produces our final product Chorismate through a chorismate synthase.

Compounds and other labels in the diagram
3-Dehydroquinate; 3-dehydroshikimate; 3-deoxy-D-arabino-heptulosonate-7-phosphate; 5-enolpyruvyl-shikimate 3-phosphate; Adenosine diphosphate; Adenosine triphosphate; Chorismate; D-Erythrose 4-phosphate; Hydrogen Ion; NADP; NADPH; Phosphate; Phosphoenolpyruvic acid; Quinate; shikimate 3-phosphate; Shikimic acid; Water